Isoleucine, leucine, valine biosynthesis in Streptacidiphilus P02-A3a

Genome GCF_014084105.1 (Actinomycetota); 10 of 11 orthologous groups present.

- IlvA, Threonine deaminase (COG1171; EC 4.3.1.19): GXP74_RS03975 (WP_182450028.1, 324 aa), GXP74_RS04730 (WP_182450157.1, 405 aa), GXP74_RS29590 (WP_182454290.1, 827 aa)
- IlvB, Acetolactate synthase large subunit (COG0028; EC 2.2.1.6): GXP74_RS14765 (WP_182451941.1, 600 aa), GXP74_RS16410 (WP_182452216.1, 815 aa), GXP74_RS22950 (WP_182453126.1, 578 aa), GXP74_RS33215 (WP_182454955.1, 608 aa)
- IlvH, Acetolactate synthase small subunit (COG0440; EC 2.2.1.6): GXP74_RS33210 (WP_182454954.1, 174 aa)
- IlvC, Ketol-acid reductoisomerase (COG0059; EC 1.1.1.86): GXP74_RS33205 (WP_182454953.1, 332 aa)
- IlvD, Dihydroxyacid dehydratase (COG0129; EC 4.2.1.9): GXP74_RS36675 (WP_182455515.1, 614 aa)
- LeuA, Isopropylmalate synthase (COG0119; EC 2.3.3.13): GXP74_RS06945 (WP_182450515.1, 327 aa), GXP74_RS08230 (WP_182450737.1, 595 aa), GXP74_RS22015 (WP_225448099.1, 419 aa), GXP74_RS33150 (WP_182454943.1, 531 aa)
- LeuC, 3-isopropylmalate dehydratase large subunit (COG0065; EC 4.2.1.33): GXP74_RS02200 (WP_182449720.1, 417 aa), GXP74_RS11895 (WP_225447865.1, 426 aa), GXP74_RS33045 (WP_182454931.1, 474 aa)
- LeuD, 3-isopropylmalate dehydratase small subunit (COG0066; EC 4.2.1.33): GXP74_RS02195 (WP_182449719.1, 197 aa), GXP74_RS11900 (WP_225447866.1, 170 aa), GXP74_RS33040 (WP_182454930.1, 203 aa)
- IlvE, Branched-chain amino acid aminotransferase (COG0115; EC 2.6.1.42): GXP74_RS13940 (WP_182451810.1, 281 aa), GXP74_RS33160 (WP_182454945.1, 366 aa)
- AspB, Alanine aminotransferase (COG0436; EC 2.6.1.2): GXP74_RS04880 (WP_182450184.1, 404 aa), GXP74_RS05240 (WP_304940907.1, 381 aa), GXP74_RS18810 (WP_182452611.1, 384 aa), GXP74_RS35355 (WP_182455310.1, 415 aa), GXP74_RS38885 (WP_182455878.1, 389 aa), GXP74_RS39435 (WP_182455969.1, 404 aa)
Not found in this genome: TyrB (COG1448)
